7,8-dihydroneopterin triphosphate biosynthesis in Targowskia paracuniculus

Class: Cofactor biosynthesis. Proteins placed by automatic annotation (unreviewed entries).

Sub-pathway: 7,8-dihydroneopterin triphosphate from GTP
Step 1 of 1: GTP cyclohydrolase I (EC 3.5.4.16). Genes: folE (B0187_05845, A0A1T0ASV6)
  GTP + H2O = 7,8-dihydroneopterin 3'-triphosphate + formate + H(+) [RHEA:17473]
